# RNA processing > messenger ribonucleoparticle (mRNP) export > TREX/THO mRNP trafficking complex > helicase (UAP56)

Organism: Actinidia chinensis
Source: MapMan bin assignment (PLAZA 5.0)

Genes assigned to this bin (2):
- Actinidia15675
- Actinidia22352

Identifier: 16.10.1.3
Parent bin: RNA processing > messenger ribonucleoparticle (mRNP) export > TREX/THO mRNP trafficking complex
